One subsystem of kmar (Kluyveromyces_marxianus-GEM), a genome-scale metabolic model of Kluyveromyces marxianus: 20 reactions and 8 genes.

1. R00428 C3 (GTP+H2O=>Formamidopyrimidinenucleosidetriphosphate)
   H2O + GTP → Formamidopyrimidine nucleoside triphosphate  (cytoplasm)
   Genes: COBRAProtein82

2. R05046 C3 (Formamidopyrimidinenucleosidetriphosphate+H2O=>2,5-Diaminopyrimidinenucleosidetriphosphate+Formate)
   H2O + Formamidopyrimidine nucleoside triphosphate → Formate + 2,5-Diaminopyrimidine nucleoside triphosphate  (cytoplasm)
   Genes: COBRAProtein82

3. R05048 C3 (2,5-Diaminopyrimidinenucleosidetriphosphate=>2,5-Diamino-6-(5'-triphosphoryl-3',4'-trihydroxy-2'-oxopentyl)-amino-4-oxopyrimidine)
   2,5-Diaminopyrimidine nucleoside triphosphate → 2,5-Diamino-6-(5'-triphosphoryl-3',4'-trihydroxy-2'-oxopentyl)-amino-4-oxopyrimidine  (cytoplasm)
   Genes: COBRAProtein82

4. R04639 C3 (2,5-Diamino-6-(5'-triphosphoryl-3',4'-trihydroxy-2'-oxopentyl)-amino-4-oxopyrimidine=>7,8-Dihydroneopterin3'-triphosphate+H2O)
   2,5-Diamino-6-(5'-triphosphoryl-3',4'-trihydroxy-2'-oxopentyl)-amino-4-oxopyrimidine → H2O + 7,8-Dihydroneopterin 3'-triphosphate  (cytoplasm)
   Genes: COBRAProtein82

5. R04620 C3 (7,8-Dihydroneopterin3'-triphosphate+3H2O=>2-Amino-4-hydroxy-6-(D-erythro-1,2,3-trihydroxypropyl)-7,8-dihydropteridine+3Orthophosphate)
   3 H2O + 7,8-Dihydroneopterin 3'-triphosphate → 3 Orthophosphate + 2-Amino-4-hydroxy-6-(D-erythro-1,2,3-trihydroxypropyl)-7,8-dihydropteridine  (cytoplasm)
   Genes: COBRAProtein755

6. R03504 C3 (2-Amino-4-hydroxy-6-(D-erythro-1,2,3-trihydroxypropyl)-7,8-dihydropteridine=>Glycolaldehyde+2-Amino-4-hydroxy-6-hydroxymethyl-7,8-dihydropteridine)
   2-Amino-4-hydroxy-6-(D-erythro-1,2,3-trihydroxypropyl)-7,8-dihydropteridine → Glycolaldehyde + 2-Amino-4-hydroxy-6-hydroxymethyl-7,8-dihydropteridine  (cytoplasm)
   Genes: COBRAProtein24

7. R03066 C3 (2-Amino-4-hydroxy-6-hydroxymethyl-7,8-dihydropteridine+4-Aminobenzoate=>Dihydropteroate+H2O)
   4-Aminobenzoate + 2-Amino-4-hydroxy-6-hydroxymethyl-7,8-dihydropteridine → H2O + Dihydropteroate  (cytoplasm)
   Genes: COBRAProtein24

8. R02237 C3 (ATP+Dihydropteroate+L-Glutamate=>ADP+Orthophosphate+Dihydrofolate)
   L-Glutamate + ATP + Dihydropteroate → Dihydrofolate + Orthophosphate + ADP  (cytoplasm)
   Genes: COBRAProtein309 or COBRAProtein181

9. R02235 C3 (Dihydrofolate+NAD+<=>Folate+NADH+H+)
   NAD+ + Dihydrofolate ⇌ NADH + H+ + Folate  (cytoplasm)
   Genes: COBRAProtein271

10. R00940 C3 (Folate+2NADPH+2H+=>Tetrahydrofolate+2NADP+)
   2 H+ + Folate + 2 NADPH → Tetrahydrofolate + 2 NADP+  (cytoplasm)
   Genes: COBRAProtein271

11. R04241 C3 (ATP+Tetrahydrofolate+L-Glutamate<=>ADP+Orthophosphate+Tetrahydrofolyl-[Glu](n)(n+1))
   L-Glutamate + Tetrahydrofolate + ATP ⇌ Tetrahydrofolyl-[Glu](n) + Orthophosphate + ADP  (cytoplasm)
   Genes: COBRAProtein309 or COBRAProtein181

12. R00942 C3 (ATP+Tetrahydrofolate+L-Glutamate<=>ADP+Orthophosphate+Tetrahydrofolyl-[Glu](2))
   L-Glutamate + Tetrahydrofolate + ATP ⇌ Tetrahydrofolyl-[Glu](2) + Orthophosphate + ADP  (cytoplasm)
   Genes: COBRAProtein309 or COBRAProtein181

13. R02236 C3 (Dihydrofolate+NADP+<=>Folate+NADPH+H+)
   Dihydrofolate + NADP+ ⇌ H+ + Folate + NADPH  (cytoplasm)
   Genes: COBRAProtein271

14. R00937 C3 (Folate+2NADH+2H+=>Tetrahydrofolate+2NAD+)
   2 NADH + 2 H+ + Folate → 2 NAD+ + Tetrahydrofolate  (cytoplasm)
   Genes: COBRAProtein271

15. R00939 C3 (Dihydrofolate+NADPH+H+=>Tetrahydrofolate+NADP+)
   H+ + Dihydrofolate + NADPH → Tetrahydrofolate + NADP+  (cytoplasm)
   Genes: COBRAProtein271

16. R00936 C3 (Dihydrofolate+NADH+H+=>Tetrahydrofolate+NAD+)
   NADH + H+ + Dihydrofolate → NAD+ + Tetrahydrofolate  (cytoplasm)
   Genes: COBRAProtein271

17. R03503 C3 (ATP+2-Amino-4-hydroxy-6-hydroxymethyl-7,8-dihydropteridine=>AMP+2-Amino-7,8-dihydro-4-hydroxy-6-(diphosphooxymethyl)pteridine)
   ATP + 2-Amino-4-hydroxy-6-hydroxymethyl-7,8-dihydropteridine → AMP + 2-Amino-7,8-dihydro-4-hydroxy-6-(diphosphooxymethyl)pteridine  (cytoplasm)
   Genes: COBRAProtein24

18. R03067 C3 (2-Amino-7,8-dihydro-4-hydroxy-6-(diphosphooxymethyl)pteridine+4-Aminobenzoate=>Diphosphate+Dihydropteroate)
   4-Aminobenzoate + 2-Amino-7,8-dihydro-4-hydroxy-6-(diphosphooxymethyl)pteridine → Diphosphate + Dihydropteroate  (cytoplasm)
   Genes: COBRAProtein24

19. R01716 C3 (Chorismate+L-Glutamine=>4-Amino-4-deoxychorismate+L-Glutamate)
   Chorismate + L-Glutamine → L-Glutamate + 4-Amino-4-deoxychorismate  (cytoplasm)
   Genes: COBRAProtein733

20. R05553 C3 (4-Amino-4-deoxychorismate=>4-Aminobenzoate+Pyruvate)
   4-Amino-4-deoxychorismate → 4-Aminobenzoate + Pyruvate  (cytoplasm)
   Genes: COBRAProtein80

Subsystem: Folate biosynthesis